Disease: optic atrophy 11
Species: Mus musculus
Database: Rat Genome Database disease ontology annotations
Description: An optic atrophy characterized by delayed psychomotor development, intellectual disability, ataxia, optic atrophy, and leukoencephalopathy consistent with mitochondrial dysfunction that has material basis in homozygous or compound heterozygous mutation in the YME1L1 gene on chromosome 10p12.1.
Identifier: DOID:0111436
Synonyms: OPA11
Parent terms: is a autosomal recessive disease; is a Hereditary Optic Atrophies
Evidence codes: ISO sequence orthology

Genes annotated directly (1):
- Yme1l1 (YME1-like 1 (S. cerevisiae)): ISO from OMIM; ISO from ClinVar PMID:25741868
